Fatty acid beta-oxidation in Symbiodinium microadriaticum

Class: Lipid metabolism. Proteins placed by automatic annotation (unreviewed entries).

Other members. Genes: ehhadh (AK812_SmicGene35709, A0A1Q9CKU8), Ech1 (AK812_SmicGene24256, A0A1Q9DFA3)
